(S)-allantoin degradation in Paenibacillus oryzisoli

Class: Nitrogen metabolism. Proteins placed by automatic annotation (unreviewed entries).

Sub-pathway: allantoate from (S)-allantoin
Step 1 of 1: allantoinase (EC 3.5.2.5). Genes: allB (A8708_16325, A0A197ZW44)
  (S)-allantoin + H2O = allantoate + H(+) [RHEA:17029]
